L-arginine biosynthesis in Clostridium carboxidivorans P7

Class: Amino-acid biosynthesis. Proteins placed by automatic annotation (unreviewed entries).

Sub-pathway: N(2)-acetyl-L-ornithine from L-glutamate
Step 2 of 4: acetylglutamate kinase (EC 2.7.2.8). Genes: argB (CcarbDRAFT_1088, C6PQM1)
  N-acetyl-L-glutamate + ATP = N-acetyl-L-glutamyl 5-phosphate + ADP [RHEA:14629]
Step 4 of 4: acetylornithine transaminase (EC 2.6.1.11). Genes: argD (CcarbDRAFT_1087, C6PQM0)
  N(2)-acetyl-L-ornithine + 2-oxoglutarate = N-acetyl-L-glutamate 5-semialdehyde + L-glutamate [RHEA:18049]

Sub-pathway: carbamoyl phosphate from bicarbonate
Step 1 of 1: carbamoyl-phosphate synthase (glutamine-hydrolyzing) (EC 6.3.5.5). Genes: carA (CcarbDRAFT_4940, C6Q1M2), carA (CcarbDRAFT_5107, C6Q239)
  hydrogencarbonate + L-glutamine + 2 ATP + H2O = carbamoyl phosphate + L-glutamate + 2 ADP + phosphate + 2 H(+) [RHEA:18633]
  L-glutamine + H2O = L-glutamate + NH4(+) [RHEA:15889]
Step 1 of 1: carbamoyl-phosphate synthase (glutamine-hydrolyzing) (EC 6.3.5.5); carbamoyl-phosphate synthase (ammonia) (EC 6.3.4.16). Genes: carB (CcarbDRAFT_5106, C6Q238)
  hydrogencarbonate + L-glutamine + 2 ATP + H2O = carbamoyl phosphate + L-glutamate + 2 ADP + phosphate + 2 H(+) [RHEA:18633]
  hydrogencarbonate + NH4(+) + 2 ATP = carbamoyl phosphate + 2 ADP + phosphate + 2 H(+) [RHEA:18029]

Sub-pathway: L-arginine from L-ornithine and carbamoyl phosphate
Step 2 of 3: argininosuccinate synthase (EC 6.3.4.5). Genes: argG (CcarbDRAFT_5234, C6Q2G6)
  L-citrulline + L-aspartate + ATP = 2-(N(omega)-L-arginino)succinate + AMP + diphosphate + H(+) [RHEA:10932]
Step 3 of 3: argininosuccinate lyase (EC 4.3.2.1). Genes: argH (CcarbDRAFT_5235, C6Q2G7)
  2-(N(omega)-L-arginino)succinate = fumarate + L-arginine [RHEA:24020]

Not placed at a step:
Other members. Genes: argR (CcarbDRAFT_1123, C6PQQ6), argR (CcarbDRAFT_1124, C6PQQ7)
